EMBL GEMs Tessaracoccus flavescens SST 39T: Aromatic Compounds Degradation, B Ketoadipate pathway
Organism: Tessaracoccus flavescens SST 39T
4 reactions and 1 gene.
The model file names no subsystems; reactions are grouped by the subsystem or pathway that their identifiers have in BiGG, VMH, KEGG or MetaCyc, so a group may be only a fragment of its pathway.

1. Dehydroshikimate dehydratase (DHSKDH), EC 4.2.1.118
   3-Dehydroshikimate → H2O + 3,4-Dihydroxybenzoate  (cytosol)

2. Protocatechuate 3 4 dioxygenase (PCADYOX), EC 1.13.11.3
   O2 + 3,4-Dihydroxybenzoate → 2 H+ + Cis,cis-Butadiene-1,2,4-tricarboxylate  (cytosol)

3. MUCCY kt (MUCCY_kt), EC 5.5.1.2
   H+ + Cis,cis-Butadiene-1,2,4-tricarboxylate → 4-Carboxymuconolactone  (cytosol)

4. 3-oxoadipate enol-lactone hydrolase (OXOAEL), EC 3.1.1.24
   H2O + 5-Oxo-4,5-dihydrofuran-2-acetate → H+ + 3-Oxoadipate  (cytosol)
   Genes: WP_077350998.1